Vitamin B1 (thiamin) metabolism

Organism: Mus musculus
Source: Reactome R-MMU-196819; GO: thiamine-containing compound metabolic process (GO:0042723)

Inferred computationally, by protein orthology, from the curated human pathway; names of forms and residue numbers follow that pathway's proteins.

Evidence (PubMed): 3060175

Part of: Metabolism of water-soluble vitamins and cofactors

Steps in order:

Step 1: Thiamin transport across the plasma membrane
THMN [extracellular region] => THMN [cytosol]
Catalysed by: SLC19A2/3 [plasma membrane], thiamine transmembrane transporter activity
Where:
  THMN = thiamine(1+)
  SLC19A2/3 = any of Slc19a2, Slc19a3
Evidence (PubMed): 14615284, 16790503, 16705148, 10391221, 16371350, 10391223, 10391222
Next: step 2

Step 2: Thiamin is pyrophosphorylated
ATP + THMN => AMP + TPP
Compartment: cytosol
Catalysed by: 2xTPK1:Mg2+, thiamine diphosphokinase activity (EC 2.7.6.2)
Where:
  TPP = thiamine(1+) diphosphate(3-)
  2xTPK1:Mg2+ = complex of Mg2+, 2 TPK1
Evidence (PubMed): 11342111, 11342117, 11435118
Next: step 4

Step 3: THTPA:Mg2+ hydrolyzes ThTP to TDP
ThTP + H2O => TPP + Pi
Compartment: cytosol
Catalysed by: THTPA:Mg2+, thiamine triphosphate phosphatase activity (EC 3.6.1.28)
Where:
  ThTP = thiamine(1+) triphosphate
  THTPA:Mg2+ = complex of THTPA, Mg2+
Evidence (PubMed): 11827967
Next: step 4

Step 4: SLC25A19 transports ThDP from cytosol to mitochondrial matrix
TPP [cytosol] => TPP [mitochondrial matrix]
Catalysed by: Slc25a19 [mitochondrial inner membrane], thiamine pyrophosphate transmembrane transporter activity
Evidence (PubMed): 18280798, 20583149

Participating genes (5): Slc19a2, Slc19a3, Slc25a19, Thtpa, Tpk1